Organism: Tarenaya hassleriana
Source: MapMan bin assignment (PLAZA 5.0)

Brassicaceae (41):
THA.LOC104799060 THA.LOC104799176 THA.LOC104799177 THA.LOC104799180 THA.LOC104802626 THA.LOC104803472 THA.LOC104803534 THA.LOC104803536 THA.LOC104803539 THA.LOC104803921 THA.LOC104804052 THA.LOC104804164 THA.LOC104806926 THA.LOC104806927 THA.LOC104806960 THA.LOC104806961 THA.LOC104807184 THA.LOC104807608 THA.LOC104807687 THA.LOC104808191 THA.LOC104808261 THA.LOC104808742 THA.LOC104810929 THA.LOC104812112 THA.LOC104812113
THA.LOC104812454 THA.LOC104813171 THA.LOC104815120 THA.LOC104815837 THA.LOC104816233 THA.LOC104816511 THA.LOC104817954 THA.LOC104819868 THA.LOC104819995 THA.LOC104821631 THA.LOC104822955 THA.LOC104822956 THA.LOC104824129 THA.LOC104824879 THA.LOC104826183 THA.LOC104826241

MapMan bin: Clade-specific metabolism
Identifier: 30
Child terms with annotated genes: Clade-specific metabolism > Brassicaceae (41)
